Organism: Jatropha curcas

Inferred computationally, by protein orthology, from the curated rice pathway; names of forms and residue numbers follow that pathway's proteins.

Steps:

1. Formation of L-Gln from L-Glu in cytosol
NH3 + ATP + L-Glu -> ADP + L-Gln + Pi
Compartment: cytosol
Catalyst: JcCA0302331.10, glutamine synthetase activity (EC 6.3.1.2)
Where:
  L-Glu = L-glutamate(1-)
  L-Gln = L-glutamine zwitterion

Members (1): JcCA0302331.10

Pathway: Ammonia assimilation cycle
Plant Reactome R-JCU-1119443; GO: ammonia assimilation cycle (GO:0019676)

Part of: Inorganic nutrients metabolism